Adenosylcobalamin biosynthesis in Paenibacillus xylanivorans

Class: Cofactor biosynthesis. Proteins placed by automatic annotation (unreviewed entries).

Sub-pathway: adenosylcobalamin from cob(II)yrinate a,c-diamide
Step 2 of 7: corrinoid adenosyltransferase (EC 2.5.1.17). Genes: AMS66_08925 (A0A0N0C5A7)
  2 cob(II)yrinate a,c diamide + reduced [electron-transfer flavoprotein] + 2 ATP = 2 adenosylcob(III)yrinate a,c-diamide + 2 triphosphate + oxidized [electron-transfer flavoprotein] + 3 H(+) [RHEA:11528]
  2 cob(II)alamin + reduced [electron-transfer flavoprotein] + 2 ATP = 2 adenosylcob(III)alamin + 2 triphosphate + oxidized [electron-transfer flavoprotein] + 3 H(+) [RHEA:28671]
Step 5 of 7: adenosylcobinamide-phosphate guanylyltransferase (EC 2.7.7.62); adenosylcobinamide kinase (EC 2.7.1.156). Genes: AMS66_08915 (A0A0M9BQV1), AMS66_15960 (A0A0N0UHP3)
  adenosylcob(III)inamide phosphate + GTP + H(+) = adenosylcob(III)inamide-GDP + diphosphate [RHEA:22712]
  adenosylcob(III)inamide + GTP = adenosylcob(III)inamide phosphate + GDP + H(+) [RHEA:15765]
  adenosylcob(III)inamide + ATP = adenosylcob(III)inamide phosphate + ADP + H(+) [RHEA:15769]
Step 7 of 7: adenosylcobinamide-GDP ribazoletransferase (EC 2.7.8.26). Genes: cobS (AMS66_15965, A0A0N1IWN5)
  alpha-ribazole + adenosylcob(III)inamide-GDP = adenosylcob(III)alamin + GMP + H(+) [RHEA:16049]
  alpha-ribazole 5'-phosphate + adenosylcob(III)inamide-GDP = adenosylcob(III)alamin 5'-phosphate + GMP + H(+) [RHEA:23560]

Not placed at a step:
Member: threonine-phosphate decarboxylase (EC 4.1.1.81). Genes: AMS66_15920 (A0A0M9BMX4)
  O-phospho-L-threonine + H(+) = (R)-1-aminopropan-2-yl phosphate + CO2 [RHEA:11492]
Other members. Genes: cobD (AMS66_15930, A0A0M9BPC9), cobQ (AMS66_15970, A0A0N0C4C6)
